One subsystem of Path2Models BMID000000140718, a genome-scale metabolic model of Acidovorax citrulli (strain AAC00-1): 34 reactions and 34 genes.
The model assigns no subsystems; reactions are grouped by the KEGG pathway of their KEGG reaction, so a group may be only a fragment of its pathway. Arrows are two-way because the pipeline did not curate directions.

reaction | equation | compartment | EC | gene rule | PMID
UDP-glucose 4-epimerase | UDP-D-glucose(2-) ⇌ UDP-alpha-D-galactose | intracellular | 5.1.3.2 | Aave_1044 or MetaCyc_GI5W_1048_MONOMER | -
UDP-glucose:alpha-D-galactose-1-phosphate uridylyltransferase | alpha-D-galactose 1-phosphate(2-) + UDP-D-glucose(2-) ⇌ alpha-D-glucose 1-phosphate(2-) + UDP-alpha-D-galactose | intracellular | 2.7.7.12 | - | -
UTP:alpha-D-glucose-1-phosphate uridylyltransferase | H(+) + diphosphate(3-) + UDP-D-glucose(2-) ⇌ H(+) + UTP (3-) + alpha-D-glucose 1-phosphate(2-) | intracellular | 2.7.7.9 | Aave_1991 or MetaCyc_GI5W_2019_MONOMER | -
ATP:alpha-D-glucose-1-phosphate adenylyltransferase | H(+) + ATP + alpha-D-glucose 1-phosphate(2-) ⇌ diphosphate(3-) + ADP-D-glucose | intracellular | 2.7.7.27 | Aave_2982 or MetaCyc_GI5W_3016_MONOMER | -
GTP:alpha-D-mannose-1-phosphate guanylyltransferase | H(+) + GTP + alpha-D-mannose 1-phosphate(2-) ⇌ diphosphate(3-) + GDP-alpha-D-mannose | intracellular | 2.7.7.13 | Aave_0948 or MetaCyc_GI5W_952_MONOMER | -
GDP:D-mannose-1-phosphate guanylyltransferase | H(+) + GDP-alpha-D-mannose + phosphate ⇌ H(+) + GDP(2-) + alpha-D-mannose 1-phosphate(2-) | intracellular | 2.7.7.22 | Aave_0948 or MetaCyc_GI5W_952_MONOMER | -
D-mannose 6-phosphate 1,6-phosphomutase | alpha-D-mannose 1-phosphate(2-) ⇌ D-mannopyranose 6-phosphate(2-) | intracellular | 5.4.2.8 | Aave_2822 or MetaCyc_GI5W_2854_MONOMER | -
D-mannose-6-phosphate aldose-ketose-isomerase | beta-D-fructofuranose 6-phosphate(2-) ⇌ D-mannopyranose 6-phosphate(2-) | intracellular | 5.3.1.8 | Aave_0948 or MetaCyc_GI5W_952_MONOMER | -
GDP-D-mannose:NAD+ 6-oxidoreductase | H2O + 2 NAD(+) + GDP-alpha-D-mannose ⇌ 3 H(+) + 2 NADH(2-) + GDP-D-mannuronate | intracellular | 1.1.1.132 | MetaCyc_GI5W_953_MONOMER | -
UDP-N-acetylmuramate:NADP+ oxidoreductase | H(+) + NADH(2-) + UDP-N-acetyl-3-O-(1-carboxylatovinyl)-alpha-D-glucosamine ⇌ UDP-N-acetyl-alpha-D-muramate + NAD(+) | intracellular | 1.1.1.158 | Aave_1855 | -
R06894 | H2O + 2 NAD(+) + UDP-N-acetyl-alpha-D-galactosamine ⇌ 2 H(+) + H(+) + 2 NADH(2-) + UDP-N-2-acetamido-2-deoxy-alpha-D-glucuronate | intracellular | 1.1.1.- | Aave_0949 | -
UDP-N-acetyl-2-amino-2-deoxy-alpha-D-glucuronate:NAD+ 3-oxidoreductase | H(+) + NADH(2-) + UDP-2-acetamido-2-deoxy-alpha-D-ribo-hex-3-uluronate ⇌ UDP-N-2-acetamido-2-deoxy-alpha-D-glucuronate + NAD(+) | intracellular | 1.1.1.-, 1.1.1.335 | Aave_0950 | -
CDP-4-dehydro-3,6-dideoxy-D-glucose:NAD+ 3-oxydoreductase | H(+) + NADH(2-) + CDP-4-dehydro-6-deoxy-D-glucose(2-) ⇌ CDP-4-dehydro-3,6-dideoxy-D-glucose(2-) + H2O + NAD(+) | intracellular | 1.17.1.1 | Aave_1977 | -
CDP-4-dehydro-3,6-dideoxy-D-glucose:NADP+ 3-oxydoreductase | H(+) + CDP-4-dehydro-6-deoxy-D-glucose(2-) + NADPH ⇌ CDP-4-dehydro-3,6-dideoxy-D-glucose(2-) + H2O + NADP(+) | intracellular | 1.17.1.1 | Aave_1977 | -
UDP-N-acetylmuramate:NADP+ oxidoreductase | H(+) + UDP-N-acetyl-3-O-(1-carboxylatovinyl)-alpha-D-glucosamine + NADPH ⇌ NADP(+) + UDP-N-acetyl-alpha-D-muramate | intracellular | 1.1.1.158 | Aave_1855 or MetaCyc_GI5W_1875_MONOMER | -
UDP-glucose:NAD+ 6-oxidoreductase | H2O + UDP-D-glucose(2-) + 2 NAD(+) ⇌ 3 H(+) + 2 NADH(2-) + UDP-alpha-D-glucuronate(3-) | intracellular | 1.1.1.22 | MetaCyc_GI5W_953_MONOMER | -
UTP:N-acetyl-alpha-D-glucosamine-1-phosphate uridylyltransferase | H(+) + diphosphate(3-) + UDP-N-acetyl-alpha-D-glucosamine(2-) ⇌ H(+) + UTP (3-) + N-acetyl-alpha-D-glucosamine 1-phosphate(2-) | intracellular | 2.7.7.23 | Aave_4039 or MetaCyc_GI5W_4086_MONOMER | -
Acetyl-CoA:D-glucosamine-1-phosphate N-acetyltransferase | H(+) + CoA + N-acetyl-alpha-D-glucosamine 1-phosphate(2-) ⇌ acetyl-CoA(4-) + alpha-D-glucosamine 1-phosphate(1-) | intracellular | 2.3.1.157 | Aave_4039 or MetaCyc_GI5W_4086_MONOMER | -
acetyl-CoA:UDP-2-acetamido-3-amino-2,3-dideoxy-alpha-D-glucuronate 3-N-acetyltransferase | H(+) + CoA + UDP-2,3-diacetamido-2,3-dideoxy-alpha-D-glucuronate ⇌ acetyl-CoA(4-) + UDP-2-acetamido-3-amino-2,3-dideoxy-alpha-D-glucuronate | intracellular | 2.3.1.201, 2.3.1.- | Aave_0951 | -
UDP-2-acetamido-3-amino-2,3-dideoxy-alpha-D-glucuronate:2-oxoglutarate aminotransferase | 2-oxoglutarate + UDP-2-acetamido-3-amino-2,3-dideoxy-alpha-D-glucuronate ⇌ UDP-2-acetamido-2-deoxy-alpha-D-ribo-hex-3-uluronate + L-glutamate | intracellular | 2.6.1.-, 2.6.1.98 | Aave_0952 | -
L-glutamine:D-fructose-6-phosphate isomerase (deaminating) | L-glutamine zwitterion + beta-D-fructofuranose 6-phosphate(2-) ⇌ 2-ammonio-2-deoxy-D-glucopyranose 6-phosphate(1-) + L-glutamate | intracellular | 2.6.1.16 | Aave_4036 or Aave_3017 or MetaCyc_GI5W_4083_MONOMER | -
D-Glucosamine 1-phosphate 1,6-phosphomutase | alpha-D-glucosamine 1-phosphate(1-) ⇌ 2-ammonio-2-deoxy-D-glucopyranose 6-phosphate(1-) | intracellular | 5.4.2.10, 5.4.2.2 | Aave_2619 or MetaCyc_GI5W_2651_MONOMER | -
D-glucosamine-6-phosphate aminohydrolase (ketol isomerizing) | H2O + 2-ammonio-2-deoxy-D-glucopyranose 6-phosphate(1-) ⇌ NH4(+) + beta-D-fructofuranose 6-phosphate(2-) | intracellular | 3.5.99.6 | Aave_3017 or Aave_4036 | -
alpha-D-Glucose 6-phosphate ketol-isomerase | beta-D-fructofuranose 6-phosphate(2-) ⇌ alpha-D-glucose 6-phosphate(2-) | intracellular | 5.3.1.9 | Aave_0944 or MetaCyc_GI5W_948_MONOMER | -
ATP:alpha-D-glucose 6-phosphotransferase | H(+) + alpha-D-glucose 6-phosphate(2-) + ADP ⇌ ATP + alpha-D-glucose | intracellular | 2.7.1.1, 2.7.1.2 | Aave_4213 | -
Polyphosphate:D-glucose 6-phosphotransferase | an oligophosphate + alpha-D-glucose ⇌ an oligophosphate + alpha-D-glucose 6-phosphate(2-) | intracellular | 2.7.1.63 | Aave_4213 | -
alpha-D-Glucose 1-phosphate 1,6-phosphomutase | alpha-D-glucose 6-phosphate(2-) ⇌ alpha-D-glucose 1-phosphate(2-) | intracellular | 5.4.2.10, 5.4.2.2, 5.4.2.5, 5.4.2.6, 5.4.2.8 | MetaCyc_GI5W_2854_MONOMER | -
Phosphoenolpyruvate:UDP-N-acetyl-D-glucosamine 1-carboxyvinyl-transferase | UDP-N-acetyl-alpha-D-glucosamine(2-) + phosphoenolpyruvate ⇌ UDP-N-acetyl-3-O-(1-carboxylatovinyl)-alpha-D-glucosamine + phosphate | intracellular | 2.5.1.7 | Aave_1022 or MetaCyc_GI5W_1026_MONOMER | -
chitobiose N-acetylglucosaminohydrolase | N,N'-diacetylchitobiose + H2O ⇌ 2 N-acetyl-D-glucosamine | intracellular | 3.2.1.52 | Aave_1200 | -
D-Mannitol:NAD+ 2-oxidoreductase | H2O + chitin ⇌ N-acetyl-D-glucosamine + chitin | intracellular | 3.2.1.14 | Aave_3442 | -
[1,4-(N-Acetyl-beta-D-glucosaminyl)]n glycanohydrolase | H2O + chitin ⇌ N-acetyl-D-glucosaminide + chitin | intracellular | 3.2.1.14 | Aave_3442 | -
2,3-diacetamido-2,3-dideoxy-alpha-D-glucuronate 2-epimerase | UDP-2,3-diacetamido-2,3-dideoxy-alpha-D-glucuronate ⇌ UDP-2,3-diacetamido-2,3-dideoxy-alpha-D-mannuronate | intracellular | 5.1.3.23 | Aave_0953 | -
UDP-N-acetyl-D-glucosamine 2-epimerase | UDP-N-acetyl-alpha-D-glucosamine(2-) ⇌ UDP-N-acetyl-alpha-D-mannosamine | intracellular | 5.1.3.14 | MetaCyc_GI5W_957_MONOMER | -
N-acetylmuramate 6-phosphate hydro-lyase (N-acetyl-D-glucosamine 6-phosphate forming) | (R)-lactate + N-acetyl-D-glucosamine 6-phosphate ⇌ N-acetyl-beta-muramate 6-phosphate + H2O | intracellular | 4.2.1.126 | - | -

Genes: Aave_0944, MetaCyc_GI5W_948_MONOMER, Aave_4213, Aave_1991, MetaCyc_GI5W_2019_MONOMER, Aave_0948, MetaCyc_GI5W_952_MONOMER, Aave_2822, MetaCyc_GI5W_2854_MONOMER, Aave_1044, MetaCyc_GI5W_1048_MONOMER, Aave_4036, Aave_3017, MetaCyc_GI5W_4083_MONOMER, Aave_2982, MetaCyc_GI5W_3016_MONOMER, Aave_4039, MetaCyc_GI5W_4086_MONOMER, Aave_2619, MetaCyc_GI5W_2651_MONOMER, Aave_1022, MetaCyc_GI5W_1026_MONOMER, Aave_1855, MetaCyc_GI5W_1875_MONOMER, Aave_1200, Aave_3442, Aave_0949, Aave_1977, Aave_0950, Aave_0952, Aave_0951, Aave_0953, MetaCyc_GI5W_957_MONOMER, MetaCyc_GI5W_953_MONOMER

Subsystem: Amino sugar and nucleotide sugar metabolism